Pathway: Mismatch repair - Malassezia sympodialis
KEGG pathway msym03430
Organism: Malassezia sympodialis (Eukaryotes > Fungi > Basidiomycetes > Malasseziomycetes)
The steps and any description are KEGG's general ones. This genome's genes are matched to them by orthology.
Class: Genetic Information Processing > Replication and repair

DNA mismatch repair (MMR) is a highly conserved biological pathway that plays a key role in maintaining genomic stability. MMR corrects DNA mismatches generated during DNA replication, thereby preventing mutations from becoming permanent in dividing cells. MMR also suppresses homologous recombination and was recently shown to play a role in DNA damage signaling. Defects in MMR are associated with genome-wide instability, predisposition to certain types of cancer including HNPCC, resistance to certain chemotherapeutic agents, and abnormalities in meiosis and sterility in mammalian systems. The Escherichia coli MMR pathway has been extensively studied and is well characterized. In E. coli, the mismatch-activated MutS-MutL-ATP complex licenses MutH to incise the nearest unmethylated GATC sequence. UvrD and an exonuclease generate a gap. This gap is filled by pol III and DNA ligase. The GATC sites are then methylated by Dam. Several human MMR proteins have been identified based on their homology to E. coli MMR proteins. These include human homologs of MutS and MutL. Although E. coli MutS and MutL proteins are homodimers, human MutS and MutL homologs are heterodimers. The role of hemimethylated dGATC sites as a signal for strand discrimination is not conserved from E. coli to human. Human MMR is presumed to be nick-directed in vivo, and is thought to discriminate daughter and template strands using a strand-specific nick.

Genes:
- MSY001_1722: uncharacterized protein [K03657; EC 5.6.2.4]
- MSY001_1319: uncharacterized protein [K10858]
- MSY001_2563: uncharacterized protein [K08734]
- MSY001_1625: uncharacterized protein [K08736]
- MSY001_2270: uncharacterized protein [K10754]
- MSY001_0952: uncharacterized protein [K10755]
- MSY001_1969: uncharacterized protein [K10755]
- MSY001_1377: uncharacterized protein [K10756]
- MSY001_2966: uncharacterized protein [K10756]
- MSY001_0531: uncharacterized protein [K04802]
- MSY001_0423: uncharacterized protein [K10746; EC 3.1.-.-]
- MSY001_0404: uncharacterized protein [K07466]
- MSY001_1893: uncharacterized protein [K10739]
- MSY001_2192: uncharacterized protein [K02327; EC 2.7.7.7]
- MSY001_1419: uncharacterized protein [K02328]
- MSY001_2395: uncharacterized protein [K03505]
- MSY001_2419: uncharacterized protein [K10747; EC 6.5.1.1, 6.5.1.6, 6.5.1.7]
